Organism: Arabidopsis thaliana
Source: MapMan bin assignment (Mercator4 X4, Ensembl Plants 39)

Genes assigned to this bin (1):
- SGT1A (phosphatase-like protein)

MapMan bin: External stimuli response > biotic stress > pathogen effector > ETI (effector-triggered immunity) network > SGT1 co-regulator
Identifier: 26.6.2.2.5
Parent bin: External stimuli response > biotic stress > pathogen effector > ETI (effector-triggered immunity) network
